# Vesicle trafficking > post-Golgi trafficking > clathrin coated vesicle (CCV) machinery > clathrin triskelion structure > light chain

Organism: Eragrostis curvula
Source: MapMan bin assignment (PLAZA 5.0)

Genes assigned to this bin (4):
EJB05_40184, EJB05_40171, EJB05_12817, EJB05_40868

Identifier: 22.3.1.1.2
Parent bin: Vesicle trafficking > post-Golgi trafficking > clathrin coated vesicle (CCV) machinery > clathrin triskelion structure
